Solute transport > primary active transport > P-type ATPase superfamily > P1 family > P1B-type heavy metal cation-transporting ATPase (HMA)
Solanum lycopersicum, MapMan bin assignment (PLAZA 5.0)

Identifier: 24.1.2.1.1
Parent bin: Solute transport > primary active transport > P-type ATPase superfamily > P1 family

Genes assigned to this bin (8):
LOC101267322, LOC101267332, LOC101261734, LOC101249509, Solyc08g080870.3, LOC101265776, LOC101263483, Solyc11g062100.1
